Pathway: Arachidonic acid metabolism - Coprinopsis cinerea (gray shag)
KEGG pathway cci00590
Organism: Coprinopsis cinerea (gray shag) (Eukaryotes > Fungi > Basidiomycetes > Agaricomycetes)
Derived from the reference map by orthology, which does not show that the pathway is active here.
Class: Metabolism > Lipid metabolism

Reactions
Leukotriene A4 => Leukotriene B4. Leukotriene A4 + H2O <=> Leukotriene B4 (R03057, EC 3.3.2.6). Catalysed by leukotriene-A4 hydrolase: CC1G_04794.
Leukotriene C4 => Leukotriene D4. Leukotriene C4 + H2O <=> Leukotriene D4 + L-Glutamate (R09875, EC 3.4.19.14). Catalysed by gamma-glutamyltranspeptidase / glutathione hydrolase / leukotriene-C4 hydrolase: CC1G_09313.
14,15-EET => 14,15-DHET. 14,15-EET + H2O <=> 14,15-DHET (R07108, EC 3.3.2.10). Catalysed by soluble epoxide hydrolase / lipid-phosphate phosphatase: CC1G_14690, CC1G_00644, CC1G_00645.
11,12-EET => 11,12-DHET. 11,12-EET + H2O <=> 11,12-DHET (R07109, EC 3.3.2.10). Catalysed by soluble epoxide hydrolase / lipid-phosphate phosphatase: CC1G_14690, CC1G_00644, CC1G_00645.
8,9-EET => 8,9-DHET. 8,9-EET + H2O <=> 8,9-DHET (R07110, EC 3.3.2.10). Catalysed by soluble epoxide hydrolase / lipid-phosphate phosphatase: CC1G_14690, CC1G_00644, CC1G_00645.
5,6-EET => 5,6-DHET. 5,6-EET + H2O <=> 5,6-DHET (R07111, EC 3.3.2.10). Catalysed by soluble epoxide hydrolase / lipid-phosphate phosphatase: CC1G_14690, CC1G_00644, CC1G_00645.
